L-cysteine biosynthesis in Botrytis tulipae

Class: Amino-acid biosynthesis. Proteins placed by automatic annotation (unreviewed entries).

Sub-pathway: L-cysteine from L-homocysteine and L-serine
Step 1 of 2: cystathionine beta-synthase (EC 4.2.1.22). Genes: BTUL_0005g00700 (A0A4Z1F8Q4)
  L-homocysteine + L-serine = L,L-cystathionine + H2O [RHEA:10112]
